# Monobactam biosynthesis - Sphingopyxis alaskensis
KEGG pathway sal00261
Organism: Sphingopyxis alaskensis (Prokaryotes > Bacteria > Alphaproteobacteria > Sphingopyxis)
The steps and any description are KEGG's general ones. This genome's genes are matched to them by orthology.
Class: Metabolism > Biosynthesis of other secondary metabolites

Monobactams are beta-lactam antibiotics containing a monocyclic beta-lactam nucleus, which is structurally different from penicillin and cephalosporin core structures with another fused ring. This diagram shows biosynthesis of nocardicin A, a naturally occurring monobactam, via the pentapeptide formed by condensation of L-4-hydroxyphenylglycine (L-pHPG), L-arginine and L-serine. Other naturally occurring monobactams are also shown but the biosynthetic pathway is not yet fully characterized. Sulfazecin and other 3-aminomonobactamic acid derivatives are derived from serine or threonine, and tabtoxinine-beta-lactam is a phytotoxin. Aztreonam, a synthetic monobactam originally isolated as SQ 26,180 from Chromobacterium violaceum, is the first clinically used monobactam.

Reactions:
L-Aspartate => 4-Phospho-L-aspartate. ATP + L-Aspartate <=> ADP + 4-Phospho-L-aspartate (R00480, EC 2.7.2.4). Catalysed by aspartate kinase: Sala_2953, Sala_2144.
Sulfate => Adenylyl sulfate. ATP + Sulfate <=> Diphosphate + Adenylyl sulfate (R00529, EC 2.7.7.4). Catalysed by bifunctional enzyme CysN/CysC: Sala_1526; sulfate adenylyltransferase subunit 2: Sala_1527.
Pyruvate + L-Aspartate 4-semialdehyde => (2S,4S)-4-Hydroxy-2,3,4,5-tetrahydrodipicolinate. L-Aspartate 4-semialdehyde + Pyruvate <=> (2S,4S)-4-Hydroxy-2,3,4,5-tetrahydrodipicolinate + H2O (R10147, EC 4.3.3.7). Catalysed by 4-hydroxy-tetrahydrodipicolinate synthase: Sala_1731.
(2S,4S)-4-Hydroxy-2,3,4,5-tetrahydrodipicolinate => 2,3,4,5-Tetrahydrodipicolinate. 2,3,4,5-Tetrahydrodipicolinate + NAD+ + H2O <=> (2S,4S)-4-Hydroxy-2,3,4,5-tetrahydrodipicolinate + NADH + H+ (R04198, EC 1.17.1.8). Catalysed by 4-hydroxy-tetrahydrodipicolinate reductase: Sala_2747.
(2S,4S)-4-Hydroxy-2,3,4,5-tetrahydrodipicolinate => 2,3,4,5-Tetrahydrodipicolinate. 2,3,4,5-Tetrahydrodipicolinate + NADP+ + H2O <=> (2S,4S)-4-Hydroxy-2,3,4,5-tetrahydrodipicolinate + NADPH + H+ (R04199, EC 1.17.1.8). Catalysed by 4-hydroxy-tetrahydrodipicolinate reductase: Sala_2747.

Other genes on the map:
Sala_2718: aspartate semialdehyde dehydrogenase [K00133; EC 1.2.1.11]
